AMP biosynthesis via salvage pathway in Geomonas limicola

Class: Purine metabolism. Proteins placed by automatic annotation (unreviewed entries).

Sub-pathway: AMP from ADP
Step 1 of 1: adenylate kinase (EC 2.7.4.3). Genes: adk (GMLC_41930, A0A6V8NFM8)
  AMP + ATP = 2 ADP [RHEA:12973]

Sub-pathway: AMP from adenine
Step 1 of 1: adenine phosphoribosyltransferase (EC 2.4.2.7). Genes: apt (GMLC_05570, A0A6V8N362)
  AMP + diphosphate = 5-phospho-alpha-D-ribose 1-diphosphate + adenine [RHEA:16609]
